Organism: Zea mays
Source: MapMan bin assignment (PLAZA 5.0)

Ornithine aminotransferase (1):
- LOC100191445 (putative ornithine aminotransferase protein)

MapMan bin: Amino acid metabolism > biosynthesis > glutamate family > glutamate-derived amino acids > proline > alternative pathway
Identifier: 4.1.1.1.4.2
Parent bin: Amino acid metabolism > biosynthesis > glutamate family > glutamate-derived amino acids > proline
Child terms with annotated genes: Amino acid metabolism > biosynthesis > glutamate family > glutamate-derived amino acids > proline > alternative pathway > ornithine aminotransferase (1)
